EMBL GEMs Belliella pelovolcani DSM 46698: Inorganic Ion Transport and Metabolism
Organism: Belliella pelovolcani DSM 46698
31 reactions and 21 genes.
The model file names no subsystems; reactions are grouped by the subsystem or pathway that their identifiers have in BiGG, VMH, KEGG or MetaCyc, so a group may be only a fragment of its pathway.

- Calcium [cytosol] + Sodium [periplasm] <=> Sodium [cytosol] + Calcium [periplasm]. Calcium / sodium antiporter (1:1), encoded by WP_076499964.1.
- H+ [cytosol] + 2 Chloride [periplasm] => 2 Chloride [cytosol] + H+ [periplasm]. Chloride transport out via proton antiport (2:1) (periplasm), encoded by WP_076498511.1.
- ATP [cytosol] + H2O [cytosol] + Fe2+ [periplasm] => ADP [cytosol] + Fe2+ [cytosol] + H+ [cytosol] + Phosphate [cytosol]. Iron (II) transport via ABC system (periplasm), encoded by WP_076497505.1 or WP_076499580.1.
- Fe2+ [periplasm] => Fe2+ [cytosol]. Iron (+2) transport in via permease (no H+), encoded by WP_076498872.1.
- ATP [cytosol] + H2O [cytosol] + Fe3+ [periplasm] => ADP [cytosol] + Fe3+ [cytosol] + H+ [cytosol] + Phosphate [cytosol]. Iron (III) transport via ABC system (periplasm to cytoplasm) (EC 3.6.3.30), encoded by WP_076502525.1 and WP_076502526.1 and WP_076502527.1.
- ATP [cytosol] + H2O [cytosol] + Fe-enterobactin [periplasm] => ADP [cytosol] + Fe-enterobactin [cytosol] + H+ [cytosol] + Phosphate [cytosol]. Fe-enterobactin transport via ABC system (periplasm) (EC 3.6.3.34), no gene assigned.
- FADH2 + 2 Fe-enterobactin => 2 Enterochelin + FAD + 2 Fe2+ + 2 H+ in the cytosol. Fe-enterobactin reduction (Fe(III)-unloading), no gene assigned.
- Enterochelin [periplasm] + H+ [periplasm] => H+ [cytosol] + Enterochelin [extracellular space]. Enterochelin transport (secretion periplasm), encoded by WP_076502403.1.
- ATP [cytosol] + H2O [cytosol] + Magnesium [periplasm] => ADP [cytosol] + H+ [cytosol] + Magnesium [cytosol] + Phosphate [cytosol]. Magnesium (Mg+2) ABC transporter (ubtake, periplasm) (EC 3.6.3.2), encoded by WP_076502661.1 or WP_076502695.1.
- ATP [cytosol] + H2O [cytosol] + Molybdate [periplasm] => ADP [cytosol] + H+ [cytosol] + Molybdate [cytosol] + Phosphate [cytosol]. Molybdate transport via ABC system (periplasm) (EC 3.6.3.29), no gene assigned.
- Sodium [cytosol] + 2 H+ [periplasm] => 2 H+ [cytosol] + Sodium [periplasm]. Sodium proton antiporter (H:NA is 2) (periplasm), encoded by WP_076501871.1.
- Sodium [cytosol] + H+ [periplasm] => H+ [cytosol] + Sodium [periplasm]. Sodium transport out via proton antiport (cytoplasm to periplasm), encoded by WP_076498069.1 or WP_076501413.1.
- Ammonium [periplasm] <=> Ammonium [cytosol]. Ammonia reversible transport (periplasm), spontaneous (no gene).
- Nickel [cytosol] + H+ [periplasm] => H+ [cytosol] + Nickel [periplasm]. Nickle (Ni+2) transport out via proton antiport (periplasm), encoded by WP_076502635.1.
- Nitrite [cytosol] + Nitrate [periplasm] => Nitrate [cytosol] + Nitrite [periplasm]. Nitrate transport in via nitrite antiport (periplasm), no gene assigned.
- ATP [cytosol] + H2O [cytosol] + Salmochelin-S4-Fe-III [periplasm] => ADP [cytosol] + H+ [cytosol] + Phosphate [cytosol] + Salmochelin-S4-Fe-III [cytosol]. Salmochelin S4 Fe III transport via ABC system periplasm, no gene assigned.
- FADH2 + 2 Salmochelin-S4-Fe-III => FAD + 2 Fe2+ + 2 H+ + 2 Salmochelin-S4 in the cytosol. Salmochelin S4 Fe III reduction Fe III unloading, no gene assigned.
- H+ [periplasm] + Salmochelin-S4 [periplasm] => H+ [cytosol] + Salmochelin-S4 [extracellular space]. Salmochelin S4 transport secretion periplasm, no gene assigned.
- H+ [periplasm] + Sulfate [periplasm] => H+ [cytosol] + Sulfate [cytosol]. Sulfate transport in via proton symport (periplasm to cytoplasm), no gene assigned.
- Cadmium [cytosol] + H+ [periplasm] => H+ [cytosol] + Cadmium [periplasm]. Cadmium (Cd+2) transport out via proton antiport (periplasm), encoded by WP_076502635.1.
- Cadmium [periplasm] => Cadmium [cytosol]. Cadmium (+2) transport in via permease (no H+), encoded by WP_076498872.1.
- Co2+ [cytosol] + H+ [periplasm] => H+ [cytosol] + Co2+ [periplasm]. Cobalt (Co+2) transport out via proton antiport (periplasm), encoded by WP_076502635.1.
- Co2+ [periplasm] => Co2+ [cytosol]. Cobalt transport in via permease (no H+), encoded by WP_076498872.1.
- ATP [cytosol] + Cu2+ [cytosol] + H2O [cytosol] => ADP [cytosol] + H+ [cytosol] + Phosphate [cytosol] + Cu2+ [periplasm]. Copper (Cu+2) ABC transporter (periplasm) (EC 3.6.3.4), encoded by WP_076502305.1.
- Cu2+ [periplasm] => Cu2+ [cytosol]. Copper transport in via permease (no H+), encoded by WP_076498872.1.
- H+ [periplasm] + Potassium [periplasm] => H+ [cytosol] + Potassium [cytosol]. Potassium transport in via proton symport (periplasm), encoded by WP_076499679.1 or (WP_076502888.1 and WP_076503058.1 and WP_084565780.1).
- Potassium [cytosol] + H+ [periplasm] => H+ [cytosol] + Potassium [periplasm]. Potassium transport out via proton antiport (periplasm), encoded by WP_076500647.1.
- Mn2+ [cytosol] + H+ [periplasm] => H+ [cytosol] + Mn2+ [periplasm]. Manganese (Mn+2) transport out via proton antiport (periplasm), encoded by WP_076502635.1.
- Mn2+ [periplasm] => Mn2+ [cytosol]. Manganese transport in via permease (no H+), encoded by WP_076498872.1.
- Zinc [cytosol] + H+ [periplasm] => H+ [cytosol] + Zinc [periplasm]. Zinc (Zn+2) transport out via proton antiport (periplasm), encoded by WP_076502635.1.
- Zinc [periplasm] => Zinc [cytosol]. Zinc transport in via permease (no H+), encoded by WP_076498872.1.

Genes: WP_076499964.1, WP_076502635.1, WP_076498872.1, WP_076498511.1, WP_076502305.1, WP_076497505.1, WP_076499580.1, WP_076502525.1, WP_076502526.1, WP_076502527.1, WP_076502403.1, WP_076499679.1, WP_076502888.1, WP_076503058.1, WP_084565780.1, WP_076500647.1, WP_076502661.1, WP_076502695.1, WP_076501871.1, WP_076498069.1, WP_076501413.1